Organism: Arabidopsis thaliana
Source: MapMan bin assignment (PLAZA 5.0)

Core components (5):
- AT1G15280 (CASC3/Barentsz eIF4AIII binding protein)
- AT1G80000 (CASC3/Barentsz eIF4AIII binding protein)
- EIF4A-III (eukaryotic initiation factor 4A-III)
- MAGO (mago nashi family protein)
- Y14 (RNA-binding (RRM/RBD/RNP motifs) family protein)

Peripheral components (5):
- AT4G39680 (SAP domain-containing protein)
- AT1G15200 (protein-protein interaction regulator family protein)
- PYM (partner of Y14-MAGO)
- AT2G29210 (splicing factor PWI domain-containing protein)
- SR45 (arginine/serine-rich 45)

MapMan bin: Protein biosynthesis > mRNA quality control > Exon Junction complex (EJC)
Identifier: 17.3.1
Parent bin: Protein biosynthesis > mRNA quality control
Child terms with annotated genes: Protein biosynthesis > mRNA quality control > Exon Junction complex (EJC) > core components (5); Protein biosynthesis > mRNA quality control > Exon Junction complex (EJC) > peripheral components (5)
